EGFR tyrosine kinase inhibitor resistance - Dipodomys spectabilis (banner-tailed kangaroo rat)
KEGG pathway dsp01521
Organism: Dipodomys spectabilis (banner-tailed kangaroo rat) (Eukaryotes > Animals > Mammals > Rodents)
Derived from the reference map by orthology, which does not show that the pathway is active here.
Class: Human Diseases > Drug resistance: antineoplastic

Interactions and regulation (reference wiring, genes placed by orthology):
Key: -> activation, -| inhibition, => induced expression, =| repressed expression, --- binding, -+- dissociation, ..> indirect effect, -/- lost interaction, ... state change.
Egf -> Egfr; the complex of Erbb2 + Egfr; the complex of Egfr + Erbb3
the complex of Erbb2 + Egfr -> Jak1/Jak2; Src; Gab1; Plcg1; Shc1 group (Shc1, Shc2, Shc3, Shc4)
Src -> Stat3 (phosphorylation)
Jak1/Jak2 -> Stat3 (phosphorylation)
Stat3 --- Stat3
Gab1 -> Pik3cb group (Pik3cb, Pik3ca, Pik3cd, Pik3r2, Pik3r1, 122123339 [PIK3CA_B_D], 122108047 [PIK3R1_2_3])
Pik3cb group -> Phosphatidylinositol-3,4,5-trisphosphate
Phosphatidylinositol-3,4,5-trisphosphate -> Akt2/Akt1/Akt3
Akt2/Akt1/Akt3 -> Mtor (phosphorylation)
Akt2/Akt1/Akt3 -| Bad; Gsk3b; Foxo3 (phosphorylation)
Foxo3 => Bcl2l11
Mtor -> Rps6kb2/Rps6kb1 (phosphorylation)
Mtor -| Eif4ebp1 (phosphorylation)
Rps6kb2/Rps6kb1 -> Rps6
Eif4ebp1 -| Eif4e1b group (Eif4e1b, Eif4e2, Eif4e, 122095235 [EIF4E])
Shc1 group -> Grb2
Grb2 -> Sos1/Sos2
Sos1/Sos2 -> Hras/Kras/Nras
Hras/Kras/Nras -> Braf/Raf1/Araf
Braf/Raf1/Araf -> Map2k1/Map2k2 (phosphorylation)
Map2k1/Map2k2 -> Mapk1/Mapk3 (phosphorylation)
Mapk1/Mapk3 -| Bcl2l11 (phosphorylation)
Bcl2l11 -> Bax
Bcl2l11 -| Bcl2l1; Bcl2
Bcl2l1 -| Bax
Bcl2 -| Bax
Plcg1 -> Diacylglycerol
Diacylglycerol -> Prkca/Prkcb/Prkcg
Prkca/Prkcb/Prkcg -> Braf/Raf1/Araf (indirect effect)
Egfr -> Jak1/Jak2; Src; Gab1; Plcg1; Shc1 group
the complex of Egfr + Erbb3 -> Jak1/Jak2; Src; Gab1; Plcg1; Shc1 group
Tgfa -> Egfr; the complex of Erbb2 + Egfr; the complex of Egfr + Erbb3
Gefitinib (JP19/USAN/INN) -| Egfr (missing interaction)
Erlotinib (INN) -| Egfr (missing interaction)
Nrg1/Nrg2 -> the complex of Egfr + Erbb3; the complex of Erbb3 + Erbb2
the complex of Erbb3 + Erbb2 -> Jak1/Jak2; Src; Gab1; Plcg1; Shc1 group
Pten -| Phosphatidylinositol-3,4,5-trisphosphate (missing interaction)
Hgf -> the complex of Met + Erbb3; Met
Met -> Erbb3 (phosphorylation)
Met -> Jak1/Jak2; Src; Gab1; Plcg1; Shc1 group
the complex of Met + Erbb3 -> Jak1/Jak2; Src; Gab1; Plcg1; Shc1 group
Igf1 -> Igf1r
Igf1r -> Jak1/Jak2; Src; Gab1; Plcg1; Shc1 group
Vegfa -> Kdr
Kdr -> Jak1/Jak2; Src; Gab1; Plcg1; Shc1 group
Pdgfa group (Pdgfa, Pdgfb, Pdgfc, Pdgfd) -> Pdgfra/Pdgfrb
Pdgfra/Pdgfrb -> Jak1/Jak2; Src; Gab1; Plcg1; Shc1 group
Nf1 -| Hras/Kras/Nras (missing interaction)
Fgf2 -> Fgfr2/Fgfr3
Fgfr2/Fgfr3 -> Jak1/Jak2; Src; Gab1; Plcg1; Shc1 group
Gas6 -> Axl
Axl -> Jak1/Jak2; Src; Gab1; Plcg1; Shc1 group
122112101 [IL6]/122112102 [IL6]/122112217 [IL6] -> Il6r
Il6r -> Jak1/Jak2; Src; Gab1; Plcg1; Shc1 group

Genes:
Pik3cb (122095294): phosphatidylinositol 4,5-bisphosphate 3-kinase catalytic subunit beta isoform [K00922; EC 2.7.1.153]
Pik3ca (122107232): phosphatidylinositol 4,5-bisphosphate 3-kinase catalytic subunit alpha isoform [K00922; EC 2.7.1.153]
Pik3cd (122121501): phosphatidylinositol 4,5-bisphosphate 3-kinase catalytic subunit delta isoform isoform X1 [K00922; EC 2.7.1.153]
122123339: phosphatidylinositol 4,5-bisphosphate 3-kinase catalytic subunit delta isoform-like [K00922; EC 2.7.1.153]
Pten (122115868): phosphatidylinositol 3,4,5-trisphosphate 3-phosphatase and dual-specificity protein phosphatase PTEN [K01110; EC 3.1.3.16, 3.1.3.48, 3.1.3.67]
Plcg1 (122120202): 1-phosphatidylinositol 4,5-bisphosphate phosphodiesterase gamma-1 [K01116; EC 3.1.4.11]
Bad (122105036): bcl2-associated agonist of cell death isoform X1 [K02158]
Bax (122125840): apoptosis regulator BAX [K02159]
Bcl2 (122119434): apoptosis regulator Bcl-2 isoform X1 [K02161]
Pik3r2 (122100872): LOW QUALITY PROTEIN: phosphatidylinositol 3-kinase regulatory subunit beta [K02649]
122108047: phosphoinositide-3-kinase regulatory subunit alpha/beta/delta [K02649]
Pik3r1 (122117343): phosphatidylinositol 3-kinase regulatory subunit alpha isoform X1 [K02649]
Prkca (122128350): protein kinase C alpha type [K02677; EC 2.7.11.13]
Hras (122095011): GTPase HRas isoform X1 [K02833]
Rps6 (122118947): 40S ribosomal protein S6 [K02991]
Gsk3b (122096813): glycogen synthase kinase-3 beta [K03083; EC 2.7.11.26]
Sos1 (122104519): son of sevenless homolog 1 isoform X1 [K03099]
Sos2 (122106484): son of sevenless homolog 2 [K03099]
122095235: translation initiation factor 4E [K03259]
Eif4e1b (122096525): eukaryotic translation initiation factor 4E type 1B [K03259]
Eif4e2 (122107423): eukaryotic translation initiation factor 4E type 2 isoform X1 [K03259]
Eif4e (122127124): eukaryotic translation initiation factor 4E [K03259]
Egf (122127051): pro-epidermal growth factor [K04357]
Pdgfa (122113621): platelet-derived growth factor subunit A isoform X1 [K04359]
Egfr (122112209): epidermal growth factor receptor isoform X1 [K04361; EC 2.7.10.1]
Pdgfra (122106871): platelet-derived growth factor receptor alpha [K04363; EC 2.7.10.1]
Grb2 (122128376): growth factor receptor-bound protein 2 isoform X1 [K04364]
Braf (122105936): serine/threonine-protein kinase B-raf isoform X1 [K04365; EC 2.7.11.1]
Raf1 (122107826): RAF proto-oncogene serine/threonine-protein kinase isoform X1 [K04366; EC 2.7.11.1]
Map2k1 (122114391): dual specificity mitogen-activated protein kinase kinase 1 isoform X1 [K04368; EC 2.7.12.2]
Map2k2 (122099331): dual specificity mitogen-activated protein kinase kinase 2 [K04369; EC 2.7.12.2]
Mapk1 (122095844): mitogen-activated protein kinase 1 [K04371; EC 2.7.11.24]
Mapk3 (122096287): mitogen-activated protein kinase 3 [K04371; EC 2.7.11.24]
Jak2 (122124653): tyrosine-protein kinase JAK2 isoform X1 [K04447; EC 2.7.10.2]
Akt2 (122097416): RAC-beta serine/threonine-protein kinase [K04456; EC 2.7.11.1]
Akt1 (122101263): RAC-alpha serine/threonine-protein kinase [K04456; EC 2.7.11.1]
Akt3 (122126696): RAC-gamma serine/threonine-protein kinase isoform X1 [K04456; EC 2.7.11.1]
Bcl2l1 (122120267): bcl-2-like protein 1 isoform X1 [K04570]
Rps6kb2 (122105362): ribosomal protein S6 kinase beta-2 isoform X1 [K04688; EC 2.7.11.1]
Rps6kb1 (122117335): ribosomal protein S6 kinase beta-1 isoform X1 [K04688; EC 2.7.11.1]
Stat3 (122103310): signal transducer and activator of transcription 3 isoform X1 [K04692]
Il6r (122109388): interleukin-6 receptor subunit alpha [K05055]
Erbb2 (122103204): receptor tyrosine-protein kinase erbB-2 [K05083; EC 2.7.10.1]
Erbb3 (122124201): receptor tyrosine-protein kinase erbB-3 [K05084; EC 2.7.10.1]
Igf1r (122123999): insulin-like growth factor 1 receptor isoform X1 [K05087; EC 2.7.10.1]
Pdgfrb (122118168): platelet-derived growth factor receptor beta [K05089; EC 2.7.10.1]
Fgfr2 (122126852): fibroblast growth factor receptor 2 isoform X1 [K05093; EC 2.7.10.1]
Fgfr3 (122100692): fibroblast growth factor receptor 3 isoform X1 [K05094; EC 2.7.10.1]
Kdr (122106648): vascular endothelial growth factor receptor 2 [K05098; EC 2.7.10.1]
Met (122121823): hepatocyte growth factor receptor [K05099; EC 2.7.10.1]
Axl (122097559): tyrosine-protein kinase receptor UFO isoform X1 [K05115; EC 2.7.10.1]
122112101: interleukin 6 [K05405]
122112102: interleukin 6 [K05405]
122112217: interleukin 6 [K05405]
Vegfa (122101493): vascular endothelial growth factor A [K05448]
Pdgfc (122097855): platelet-derived growth factor C [K05450]
Pdgfd (122104212): platelet-derived growth factor D isoform X1 [K05450]
Nrg1 (122126631): pro-neuregulin-1, membrane-bound isoform isoform X1 [K05455]
Nrg2 (122118158): pro-neuregulin-2, membrane-bound isoform isoform X1 [K05456]
Igf1 (122119198): insulin-like growth factor I isoform X1 [K05459]
Hgf (122111940): hepatocyte growth factor isoform X1 [K05460]
Gas6 (122122753): growth arrest-specific 6 [K05464]
Src (122120491): proto-oncogene tyrosine-protein kinase Src [K05704; EC 2.7.10.2]
Shc1 (122109169): SHC-transforming protein 1 isoform X1 [K06279]
Mtor (122121508): serine/threonine-protein kinase mTOR [K07203; EC 2.7.11.1]
Eif4ebp1 (122107645): eukaryotic translation initiation factor 4E-binding protein 1 [K07205]
Kras (122098841): GTPase KRas isoform X1 [K07827]
Nras (122118367): GTPase NRas [K07828]
Nf1 (122117803): neurofibromin isoform X1 [K08052]
Tgfa (122125176): protransforming growth factor alpha [K08774]
Araf (122098764): serine/threonine-protein kinase A-Raf [K08845; EC 2.7.11.1]
Foxo3 (122104495): forkhead box protein O3 [K09408]
Gab1 (122127211): GRB2-associated-binding protein 1 isoform X1 [K09593]
Jak1 (122110980): tyrosine-protein kinase JAK1 [K11217; EC 2.7.10.2]
Bcl2l11 (122121284): bcl-2-like protein 11 isoform X1 [K16341]
Pdgfb (122123581): platelet-derived growth factor subunit B [K17386]
Shc2 (122122823): SHC-transforming protein 2 [K17447]
Shc3 (122113790): SHC-transforming protein 3 [K17448]
Shc4 (122114464): LOW QUALITY PROTEIN: SHC-transforming protein 4 [K17449]
Fgf2 (122119078): fibroblast growth factor 2 [K18497]
Prkcb (122116145): protein kinase C beta type isoform X1 [K19662; EC 2.7.11.13]
Prkcg (122110671): protein kinase C gamma type isoform X1 [K19663; EC 2.7.11.13]
